glycerol degradation I

Organism: Physcomitrella patens
Source: MossCyc enzyme list, placed on PMN pathways by enzyme name (computationally predicted pathway/genome database)

Reactions in order:
1. glycerol [out] => glycerol [in] (TRANS-RXN-131; location: inner membrane (sensu Gram-negative Bacteria))
   no enzyme is linked to this step in the database
2. glycerol + ATP => H+ + sn-glycerol 3-phosphate + ADP (EC 2.7.1.30; GLYCEROL-KIN-RXN)
   enzyme: glycerol kinase, encoded by Pp3s42_220, Pp3c5_10000
3. an electron-transfer quinone + sn-glycerol 3-phosphate [in] => an electron-transfer quinol + glycerone phosphate [in] (EC 1.1.5.3; RXN-15745; location: inner membrane (sensu Gram-negative Bacteria))
   no enzyme is linked to this step in the database

Genes (2): Pp3s42_220, Pp3c5_10000

Identifier: PWY-4261
Pathway class: Glycerol Degradation
Linked pathways: glycerone phosphate -> gluconeogenesis I -> Glycolysis
Evidence in the reference record: experimental

Summary (from the reference record of this pathway):
In higher plants, the primary seed storage reserve is triacylglycerol. During seed germination, triacylglycerol is broken down to fatty acids and glycerol. Fatty acids are converted to sucrose via glyoxylate cycle to support seedling growth. Radio tracer experiments have also demonstrated that glycerol can be converted to sucrose as well. The contribution of carbon stored as glycerol is relatively small, being estimated of 5% of the total carbon. Two possible routes of glycerol catabolism have been proposed. In the first pathway, glycerol is phosphorylated to glycerol-3-phosphate by glycerol kinase, and then converted to dihydroxyacetone phosphate by glycerol-3-phosphate dehydrogenase. In the second pathway, glycerol is coverted to dihydroxyacetone by NAD-dependent glycerol dehydrogenase, and then phosphorylated to dihydroxyacetone phosphate by dihydroxyacetone kinase. The assertion of the first pathway, not the second pathway, in plants is supported by the following evidence: glycerol kinase and glycerol-3-phosphate dehydrogenase activities are detected in germinating seeds, whereas NAD-dependent glycerol dehydrogenase activity is not; the highest expression of the glycerol kinase and the FAD-dependent glycerol-3-phosphate dehydrogenase genes are detected during seed germination; the glycerol kinase mutant, gli1, of Arabidopsis is disrupted in glycerol catabolism and accumulates glycerol. It is worth noting that, in addition to the mitochondrial FAD-dependent glycerol-3-phosphate dehydrogenase, plants also have cytosolic and plastidial NAD-dependent glycerol-3-phosphate dehydrogenase that can convert glycerol-3-phosphate to dihydroxyacetone phosphate. But the NAD-dependent glycerol-3-phosphate dehydrogenase is unlikely to be involved in glycerol degradation since the equilibrium constant favors the synthesis of glycerol-3-phosphate. The product of glycerol degradation, dihydroxyacetone phosphate, can be converted to sugars via gluconeogenesis.
